One subsystem of EMBL GEMs Azohydromonas australica DSM 1124, a genome-scale metabolic model of Azohydromonas australica DSM 1124: 19 reactions and 21 genes.
The model file names no subsystems; reactions are grouped by the subsystem or pathway that their identifiers have in BiGG, VMH, KEGG or MetaCyc, so a group may be only a fragment of its pathway.

reaction | equation | compartment | EC | gene rule | PMID
3-hydroxyisobutyryl-CoA hydrolase | H2O + (S)-3-Hydroxyisobutyryl-CoA => CoA + H+ + 3-Hydroxy-2-methylpropanoate | cytosol | 3.1.2.4 | WP_043462347.1 | -
3-hydroxyisobutyrate dehydrogenase | NAD+ + 3-Hydroxy-2-methylpropanoate => H+ + NADH + (S)-Methylmalonate semialdehyde | cytosol | 1.1.1.35 | WP_029001549.1 | -
Acetolactate synthase | H+ + 2 Pyruvate => (S)-2-Acetolactate + CO2 | cytosol | 2.2.1.6 | WP_029001063.1 or (WP_028999234.1 and WP_028999235.1) | -
Ketol-acid reductoisomerase (2,3-dihydroxy-3-methylbutanoate) | (R)-2,3-Dihydroxy-3-methylbutanoate + NADP+ <=> (S)-2-Acetolactate + H+ + NADPH | cytosol | 1.1.1.86 | WP_028999233.1 | -
Acyl CoA dehydrogenase  isobutyryl CoA | O2 + 2 Isobutyryl-CoA => 2 H2O + 2 2-Methylprop-2-enoyl-CoA | cytosol | 1.3.99.2 | WP_028998839.1 or WP_029001151.1 | -
Dihydroxy-acid dehydratase (2,3-dihydroxy-3-methylbutanoate) | (R)-2,3-Dihydroxy-3-methylbutanoate => 3-Methyl-2-oxobutanoate + H2O | cytosol | 4.2.1.9 | WP_028998224.1 or WP_028999050.1 or WP_029001945.1 | -
2-isopropylmalate synthase | 3-Methyl-2-oxobutanoate + Acetyl-CoA + H2O => 3-Carboxy-3-hydroxy-4-methylpentanoate + CoA + H+ | cytosol | 2.3.3.13 | WP_028999229.1 or WP_028999230.1 | -
2-isopropylmalate hydratase | 2-Isopropylmaleate + H2O <=> 3-Carboxy-3-hydroxy-4-methylpentanoate | cytosol | 4.2.1.33 | WP_029000319.1 and WP_029000320.1 | -
Valine transaminase | 2-Oxoglutarate + L-Valine <=> 3-Methyl-2-oxobutanoate + L-Glutamate | cytosol | 2.6.1.6 | WP_028997153.1 or WP_029001507.1 | -
Isoleucine transaminase | 2-Oxoglutarate + L-Isoleucine <=> (S)-3-Methyl-2-oxopentanoate + L-Glutamate | cytosol | 2.6.1.42 | WP_028997153.1 or WP_029001507.1 | -
Leucine transaminase | 2-Oxoglutarate + L-Leucine <=> 4-Methyl-2-oxopentanoate + L-Glutamate | cytosol | 2.6.1.67 | WP_028997153.1 | -
Leucine transaminase (irreversible) | 4-Methyl-2-oxopentanoate + L-Glutamate => 2-Oxoglutarate + L-Leucine | cytosol | 2.6.1.67 | WP_029001498.1 or WP_029001507.1 | -
3-isopropylmalate dehydrogenase | 3-Carboxy-2-hydroxy-4-methylpentanoate + NAD+ => 3-Carboxy-4-methyl-2-oxopentanoate + H+ + NADH | cytosol | 1.1.1.85 | WP_029000321.1 or WP_029001951.1 | -
2-Oxo-4-methyl-3-carboxypentanoate decarboxylation | 3-Carboxy-4-methyl-2-oxopentanoate + H+ => 4-Methyl-2-oxopentanoate + CO2 | cytosol | 1.1.1.85 | WP_029001951.1 (can also be spontaneous) | -
3-isopropylmalate dehydratase | 3-Carboxy-2-hydroxy-4-methylpentanoate <=> 2-Isopropylmaleate + H2O | cytosol | 4.2.1.33 | WP_029000319.1 and WP_029000320.1 | -
L-threonine deaminase | L-Threonine => 2-Oxobutanoate + Ammonium | cytosol | 4.3.1.19 | WP_029000548.1 | -
2-aceto-2-hydroxybutanoate synthase | 2-Oxobutanoate + H+ + Pyruvate => (S)-2-Aceto-2-hydroxybutanoate + CO2 | cytosol | 2.2.1.6 | WP_028999234.1 and WP_028999235.1 | -
Ketol-acid reductoisomerase (2-Acetolactate) | (S)-2-Aceto-2-hydroxybutanoate + H+ + NADPH <=> (R)-2,3-Dihydroxy-3-methylpentanoate + NADP+ | cytosol | 1.1.1.86 | WP_028999233.1 | -
Dihydroxy-acid dehydratase (2,3-dihydroxy-3-methylpentanoate) | (R)-2,3-Dihydroxy-3-methylpentanoate => (S)-3-Methyl-2-oxopentanoate + H2O | cytosol | 4.2.1.9 | WP_028998224.1 or WP_028999050.1 or WP_029001945.1 | -

Subsystem: Valine, leucine, and isoleucine metabolism